Pathway: Sesquiterpenoid and triterpenoid biosynthesis - Coccidioides posadasii
KEGG pathway cpw00909
Organism: Coccidioides posadasii (Eukaryotes > Fungi > Ascomycetes > Eurotiomycetes)
The steps and any description are KEGG's general ones. This genome's genes are matched to them by orthology.
Class: Metabolism > Metabolism of terpenoids and polyketides

[Reactions]
  trans,trans-Farnesyl diphosphate => Presqualene diphosphate. 2 trans,trans-Farnesyl diphosphate <=> Diphosphate + Presqualene diphosphate (R00702, EC 2.5.1.21). Catalysed by farnesyl-diphosphate farnesyltransferase: CPC735_021300, CPC735_070290.
  Presqualene diphosphate => Squalene. Presqualene diphosphate + NADPH + H+ <=> Diphosphate + Squalene + NADP+ (R02872, EC 2.5.1.21). Catalysed by farnesyl-diphosphate farnesyltransferase: CPC735_021300, CPC735_070290.
  Squalene => (S)-2,3-Epoxysqualene. Squalene + Oxygen + [Reduced NADPH---hemoprotein reductase] <=> (S)-2,3-Epoxysqualene + [Oxidized NADPH---hemoprotein reductase] + H2O (R02874, EC 1.14.14.17). Catalysed by squalene monooxygenase: CPC735_027040.
